One subsystem of 38626 (GEMsforTrophicLevels), a genome-scale metabolic model of Phascolarctos cinereus: 38 reactions and 28 genes.

reaction | equation | compartment | EC | gene rule | PMID
HMR_4122 | H2O + 2 NAD+ + UDP-glucose => 3 H+ + 2 NADH + UDP-glucuronate | cytosol | 1.1.1.22 | UGDH | 9737970, 9850599
HMR_4837 | H2O + trehalose => 2 glucose | extracellular | 3.2.1.28 | TREH or PGGHG | 5125320, 8222277, 8773341, 9427547
HMR_9727 | UDP-glucose => H+ + UDP + glycogen | cytosol | 2.4.1.11 | GYS1 or PPP1R3C or GYS2 or PPP1R3B | -
HMR_8568 | H2O + maltodecaose => fructose + maltononaose | cytosol | 3.2.1.1 | ENSPCIG00000004389 or ENSPCIG00000004403 | -
Alpha-Amylase | 2 H2O + maltononaose => 2 fructose + maltoheptaose | cytosol | 3.2.1.1 | ENSPCIG00000004389 or ENSPCIG00000004403 | -
Alpha-Amylase | H2O + maltoheptaose => fructose + maltohexaose | cytosol | 3.2.1.1 | ENSPCIG00000004389 or ENSPCIG00000004403 | -
Alpha-Amylase | H2O + maltohexaose => fructose + maltopentaose | cytosol | 3.2.1.1 | ENSPCIG00000004389 or ENSPCIG00000004403 | -
Alpha-Amylase | H2O + maltopentaose => fructose + maltotetraose | cytosol | 3.2.1.1 | ENSPCIG00000004389 or ENSPCIG00000004403 | -
Alpha-Amylase | H2O + maltotetraose => fructose + maltotriose | cytosol | 3.2.1.1 | ENSPCIG00000004389 or ENSPCIG00000004403 | -
HMR_8591 | H2O + maltotriose => glucose + maltose | cytosol | 3.2.1.20 | GANC or ENSPCIG00000023404 or ENSPCIG00000034141 | -
Alpha-Amylase | H2O + maltose => 2 fructose | cytosol | 3.2.1.1 | ENSPCIG00000004389 or ENSPCIG00000004403 | -
HMR_8587 | H2O + maltose => 2 glucose | cytosol | 3.2.1.20 | GANC or ENSPCIG00000023404 or ENSPCIG00000034141 | -
Alpha-Amylase | H2O + maltotriose => fructose + maltose | cytosol | 3.2.1.1 | ENSPCIG00000004389 or ENSPCIG00000004403 | -
HMR_8569 | H2O + maltodecaose => glucose + maltononaose | extracellular | 3.2.1.1 | ENSPCIG00000004389 or ENSPCIG00000004403 | -
Alpha-Amylase | 2 H2O + maltononaose => 2 glucose + maltoheptaose | extracellular | 3.2.1.1 | ENSPCIG00000004389 or ENSPCIG00000004403 | -
Alpha-Amylase | H2O + maltoheptaose => glucose + maltohexaose | extracellular | 3.2.1.1 | ENSPCIG00000004389 or ENSPCIG00000004403 | -
Alpha-Amylase | H2O + maltohexaose => glucose + maltopentaose | extracellular | 3.2.1.1 | ENSPCIG00000004389 or ENSPCIG00000004403 | -
Alpha-Amylase | H2O + maltopentaose => glucose + maltotetraose | extracellular | 3.2.1.1 | ENSPCIG00000004389 or ENSPCIG00000004403 | -
Alpha-Amylase | H2O + maltotetraose => glucose + maltotriose | extracellular | 3.2.1.1 | ENSPCIG00000004389 or ENSPCIG00000004403 | -
HMR_8581 | H2O + maltotriose => glucose + maltose | extracellular | 3.2.1.1 | ENSPCIG00000004389 or ENSPCIG00000004403 | -
HMR_3989 | H2O + maltose => 2 glucose | extracellular | 3.2.1.20 | GAA or CAPN3 or GANC or ENSPCIG00000023404 or ENSPCIG00000034141 | 1885588, 2141837, 3128290, 6362728, 7358666
HMR_8592 | H2O + maltotriose => glucose + maltose | lysosome | 3.2.1.20 | GAA | -
HMR_8589 | H2O + maltose => 2 glucose | lysosome | 3.2.1.20 | GAA | -
HMR_8583 | 8 H2O + starch structure 1 => 8 glucose + starch structure 2 | extracellular | 3.2.1.3 | ENSPCIG00000023404 or ENSPCIG00000034141 | -
HMR_8584 | H2O + starch structure 2 => glucose + maltose | extracellular | 3.2.1.10 | SI | -
Alpha-Amylase, Extracellular (Glygn2 -> Glygn4) | 8 H2O + glycogenin G4G7 => 8 glucose + Glycogen, Structure 4 (Glycogenin-1,6-{2[1,4-Glc], [1,4-Glc]}) | extracellular | 3.2.1.1 | (SLC3A1 and SLC7A9) or ENSPCIG00000004389 or ENSPCIG00000004403 or SLC3A2 | -
Oligo-1, 6-Glucosidase (Glygn4 -> Glygn5), Extracellular | H2O + Glycogen, Structure 4 (Glycogenin-1,6-{2[1,4-Glc], [1,4-Glc]}) => glucose + Glycogen, Structure 5 (Glycogenin-2[1,4-Glc]) | extracellular | 3.2.1.10 | SI | -
Alpha, Alpha-Trehalase | H2O + trehalose => 2 glucose | cytosol | 3.2.1.28 | TREH or PGGHG | -
UDPglucose Pyrophosphohydrolase | H2O + UDP-glucose => 2 H+ + UMP + glucose-1-phosphate | extracellular | 3.6.1.45 | ENPP3 or ENPP1 | 11579996, 11946484, 12429023, 12846830, 1315502, 2822037, 2848456, 3001038, 4403504, 7532398, 7860751, 8001561
HMR_5395 | glycogenin + 8 UDP-glucose => glycogenin G8 + 8 H+ + 8 UDP | cytosol | 2.4.1.186 | GYG2 or GYG1 | 12133002, 4475632, 5810070
HMR_5396 | glycogenin G8 + 3 UDP-glucose => glycogenin G11 + 3 H+ + 3 UDP | cytosol | 2.4.1.11 | GYG2 or GYG1 or GYS1 or GYS2 | 12133002, 4475632, 5810070
HMR_5397 | glycogenin G11 => glycogenin G4G7 | cytosol | 2.4.1.18 | GBE1 | 12133002, 4475632, 5810070
HMR_5398 | glycogenin G4G7 + 3 Pi => 3 glucose-1-phosphate + glycogenin G4G4 | cytosol | 2.4.1.1 | PYGM or PYGL or PYGB | 12133002, 4475632, 5810070
3-Phospho-D-Glyceroyl-Phosphate:Alpha-D-Glucose-1-Phosphate 6-Phosphotransferase | 1,3-bisphospho-D-glycerate + glucose-1-phosphate => 3-phospho-D-glycerate + glucose-1,6-bisphosphate | cytosol | 2.7.1.106 | PGM2L1 | -
HMR_5399 | glycogenin G4G4 => glycogenin G7G1 | cytosol | 2.4.1.25 | AGL | 12133002, 4475632, 5810070
HMR_5400 | glycogenin G7G1 + H2O => glucose + glycogenin G7 | cytosol | 3.2.1.33 | AGL | 12133002, 4475632, 5810070
HMR_5401 | glycogenin G7 + 7 Pi => 7 glucose-1-phosphate + glycogenin | cytosol | 2.4.1.1 | PYGM or PYGL or PYGB | 12133002, 4475632, 5810070
Glycogen Debranching Enzyme | glycogenin G4G4 + H2O => glucose + glycogenin G7 | cytosol | 3.2.1.33 | AGL | 1374391

Genes: GAA, CAPN3, GANC, ENSPCIG00000023404, ENSPCIG00000034141, UGDH, TREH, PGGHG, GYG2, GYG1, GYS1, GYS2, PPP1R3C, PPP1R3B, GBE1, PYGM, PYGL, PYGB, AGL, ENSPCIG00000004389, ENSPCIG00000004403, SI, PGM2L1, SLC3A1, SLC7A9, SLC3A2, ENPP3, ENPP1

Subsystem: Starch and sucrose metabolism